1871336.13 (emmamglass/ProbioticsAndWomensHealth): Chloroalkane and chloroalkene degradation
Organism: Criibacterium bergeronii
3 reactions and 2 genes.
The model file names no subsystems; reactions are grouped by the subsystem or pathway that their identifiers have in BiGG, VMH, KEGG or MetaCyc, so a group may be only a fragment of its pathway.
Gene identifiers with a prefix, such as cdy:F3K33_03985, appear to be sequence matches in KEGG and can belong to other species.

1. rxn06890, EC 1.2.1.3
   cis-3-Chloroallyl aldehyde + H2O -> cis-3-Chloroacrylic acid + 3 H+  (cytosol)
   Genes: cdy:F3K33_03985

2. Chloroacetaldehyde:NAD+ oxidoreductase, EC 1.2.1.-, 1.2.1.3
   2-Chloroethanal + H2O + NAD <-> Chloroacetic acid + NADH + 2 H+  (cytosol)
   Genes: cdy:F3K33_03985

3. Reduced Ferredoxin:Acetylene Oxidoreductase (Atp-Hydrolysing), EC 1.18.6.1
   Ethyne + H2O + ATP + H+ + Reducedferredoxin <-> Ethylene + ADP + Phosphate + Oxidizedferredoxin  (cytosol)
   Genes: chd:Calhy_2145

Genes: cdy:F3K33_03985, chd:Calhy_2145